Organism: Acerihabitans arboris. Proteins placed by automatic annotation (unreviewed entries).

Member: glucosamine-1-phosphate N-acetyltransferase (EC 2.3.1.157); UDP-N-acetylglucosamine diphosphorylase (EC 2.7.7.23). Genes: glmU (GRH90_22990, A0A845SRP1)
  alpha-D-glucosamine 1-phosphate + acetyl-CoA = N-acetyl-alpha-D-glucosamine 1-phosphate + CoA + H(+) [RHEA:13725]
  N-acetyl-alpha-D-glucosamine 1-phosphate + UTP + H(+) = UDP-N-acetyl-alpha-D-glucosamine + diphosphate [RHEA:13509]

Pathway: LPS lipid A biosynthesis (bacterial outer membrane biogenesis) in Acerihabitans arboris.
